Energy Metabolism in Colwellia aestuarii KCTC 12480
Subsystem of EMBL GEMs Colwellia aestuarii KCTC 12480, a genome-scale metabolic model of Colwellia aestuarii KCTC 12480. It holds 3 reactions.
The model file names no subsystems; reactions are grouped by the subsystem or pathway that their identifiers have in BiGG, VMH, KEGG or MetaCyc, so a group may be only a fragment of its pathway.

- 2 Fe3+ [extracellular space] + Ubiquinol [cytosol] => 2 Fe2+ [extracellular space] + 2 H+ [extracellular space] + Ubiquinone [cytosol]. Quinon:iron(III) oxidoreductase, no gene assigned.
- 2 Flavodoxin reduced + H+ + NADH + 2 NADP+ <=> 2 Flavodoxin semi oxidized + NAD+ + 2 NADPH in the cytosol. Flavodoxin : nadp reductase, no gene assigned.
- 2 H2 + NADP+ + Ferredoxin (oxidized form 4:2) <=> 3 H+ + NADPH + Ferredoxin (reduced form 4:2) in the cytosol. Ferredoxin NADPH linked hydrogenase, no gene assigned.